Fatty acid synthesis in Pediococcus acidilactici ERR2221316
Subsystem of AGORA2 Pediococcus acidilactici ERR2221316, a genome-scale metabolic model of Pediococcus acidilactici ERR2221316, version 2.01. It holds 91 reactions and 6 genes.
Reactions are grouped by the subsystem they have in other AGORA2 strains.

1. 2-methylpropionyl-ACPmalonyl-[acyl-carrier-protein] C-acyltransferase (decarboxylating) (3OAS2M3), EC 2.3.1.41
   2-methylpropionyl-ACP,isobutyryl-ACP + H+ + Malonyl-[acyl-carrier protein] -> 4-methyl-3-oxo-pentanoyl-ACP + acyl carrier protein + CO2  (cytoplasm)
   Genes: (ERR2221316.contigs.RAST.CDS.511 or ERR2221316.contigs.RAST.CDS.1671) and ERR2221316.contigs.RAST.CDS.1675

2. 4-methyl-3-oxo-pentanoyl-ACPNADP+ oxidoreductase (3OAR4M5), EC 1.1.1.100
   4-methyl-3-oxo-pentanoyl-ACP + H+ + NADPH <-> 4-methyl-3-hydroxy-pentanoyl-ACP + NADP+  (cytoplasm)
   Genes: ERR2221316.contigs.RAST.CDS.1674 or ERR2221316.contigs.RAST.CDS.1726

3. 3-methylbutanoyl-ACPmalonyl-[acyl-carrier-protein] C-acyltransferase (decarboxylating) (3OAS3M4), EC 2.3.1.41
   3-methylbutanoyl-ACP,isovaleryl-ACP + H+ + Malonyl-[acyl-carrier protein] -> 5-methyl-3-oxo-hexanoyl-ACP + acyl carrier protein + CO2  (cytoplasm)
   Genes: ERR2221316.contigs.RAST.CDS.1675 and (ERR2221316.contigs.RAST.CDS.511 or ERR2221316.contigs.RAST.CDS.1671)

4. 5-methyl-3-oxo-hexanoyl-ACPNADP+ oxidoreductase (3OAR5M6), EC 1.1.1.100
   5-methyl-3-oxo-hexanoyl-ACP + H+ + NADPH <-> 5-methyl-3-hydroxy-hexanoyl-ACP + NADP+  (cytoplasm)
   Genes: ERR2221316.contigs.RAST.CDS.1674 or ERR2221316.contigs.RAST.CDS.1726

5. 5-methyl-3-hydroxy-hexanoyl-ACP hydro-lyase (3HAD5M6), EC 4.2.1.59
   5-methyl-3-hydroxy-hexanoyl-ACP -> 5-methyl-trans-hex-2-enoyl-ACP + H2O  (cytoplasm)

6. 5-methyl-trans-hex-2-enoyl-ACPNAD+ oxidoreductase (A-specific) (EAR5M6x), EC 1.3.1.9
   5-methyl-trans-hex-2-enoyl-ACP + H+ + NADH -> 5-methyl-hexanoyl-ACP + NAD+  (cytoplasm)
   Genes: ERR2221316.contigs.RAST.CDS.1681

7. 5-methyl-hexanoyl-ACPmalonyl-[acyl-carrier-protein] C-acyltransferase (decarboxylating) (3OAS5M6), EC 2.3.1.41
   5-methyl-hexanoyl-ACP + H+ + Malonyl-[acyl-carrier protein] -> 7-methyl-3-oxo-octanoyl-ACP + acyl carrier protein + CO2  (cytoplasm)
   Genes: ERR2221316.contigs.RAST.CDS.1675 and (ERR2221316.contigs.RAST.CDS.1671 or ERR2221316.contigs.RAST.CDS.511)

8. 7-methyl-3-oxo-octanoyl-ACPNADP+ oxidoreductase (3OAR7M8), EC 1.1.1.100
   7-methyl-3-oxo-octanoyl-ACP + H+ + NADPH <-> 7-methyl-3-hydroxy-octanoyl-ACP + NADP+  (cytoplasm)
   Genes: ERR2221316.contigs.RAST.CDS.1674 or ERR2221316.contigs.RAST.CDS.1726

9. 7-methyl-3-hydroxy-octanoyl-ACP hydro-lyase (3HAD7M8), EC 4.2.1.59
   7-methyl-3-hydroxy-octanoyl-ACP -> 7-methyl-trans-oct-2-enoyl-ACP + H2O  (cytoplasm)

10. 7-methyl-trans-oct-2-enoyl-ACPNAD+ oxidoreductase (A-specific) (EAR7M8x), EC 1.3.1.9
   7-methyl-trans-oct-2-enoyl-ACP + H+ + NADH -> 7-methyl-octanoyl-ACP + NAD+  (cytoplasm)
   Genes: ERR2221316.contigs.RAST.CDS.1681

11. 7-methyl-octanoyl-ACPmalonyl-[acyl-carrier-protein] C-acyltransferase (decarboxylating) (3OAS7M8), EC 2.3.1.41
   7-methyl-octanoyl-ACP + H+ + Malonyl-[acyl-carrier protein] -> 9-methyl-3-oxo-decanoyl-ACP + acyl carrier protein + CO2  (cytoplasm)
   Genes: ERR2221316.contigs.RAST.CDS.1675 and (ERR2221316.contigs.RAST.CDS.1671 or ERR2221316.contigs.RAST.CDS.511)

12. 9-methyl-3-oxo-decanoyl-ACPNADP+ oxidoreductase (3OAR9M10), EC 1.1.1.100
   9-methyl-3-oxo-decanoyl-ACP + H+ + NADPH <-> 9-methyl-3-hydroxy-decanoyl-ACP + NADP+  (cytoplasm)
   Genes: ERR2221316.contigs.RAST.CDS.1674 or ERR2221316.contigs.RAST.CDS.1726

13. 9-methyl-3-hydroxy-decanoyl-ACP hydro-lyase (3HAD9M10), EC 4.2.1.59
   9-methyl-3-hydroxy-decanoyl-ACP -> 9-methyl-trans-dec-2-enoyl-ACP + H2O  (cytoplasm)

14. 9-methyl-trans-dec-2-enoyl-ACPNAD+ oxidoreductase (A-specific) (EAR9M10x), EC 1.3.1.9
   9-methyl-trans-dec-2-enoyl-ACP + H+ + NADH -> 9-methyl-decanoyl-ACP + NAD+  (cytoplasm)
   Genes: ERR2221316.contigs.RAST.CDS.1681

15. 9-methyl-decanoyl-ACPmalonyl-[acyl-carrier-protein] C-acyltransferase (decarboxylating) (3OAS9M10), EC 2.3.1.41
   9-methyl-decanoyl-ACP + H+ + Malonyl-[acyl-carrier protein] -> 11-methyl-3-oxo-dodecanoyl-ACP + acyl carrier protein + CO2  (cytoplasm)
   Genes: (ERR2221316.contigs.RAST.CDS.511 or ERR2221316.contigs.RAST.CDS.1671) and ERR2221316.contigs.RAST.CDS.1675

16. 11-methyl-3-oxo-dodecanoyl-ACPNADP+ oxidoreductase (3OAR11M12), EC 1.1.1.100
   11-methyl-3-oxo-dodecanoyl-ACP + H+ + NADPH <-> 11-methyl-3-hydroxy-dodecanoyl-ACP + NADP+  (cytoplasm)
   Genes: ERR2221316.contigs.RAST.CDS.1726 or ERR2221316.contigs.RAST.CDS.1674

17. 11-methyl-3-hydroxy-dodecanoyl-ACP hydro-lyase (3HAD11M12), EC 4.2.1.59
   11-methyl-3-hydroxy-dodecanoyl-ACP -> 11-methyl-trans-dodec-2-enoyl-ACP + H2O  (cytoplasm)

18. 11-methyl-trans-dodec-2-enoyl-ACPNAD+ oxidoreductase (A-specific) (EAR11M12x), EC 1.3.1.9
   11-methyl-trans-dodec-2-enoyl-ACP + H+ + NADH -> 11-methyl-dodecanoyl-ACP + NAD+  (cytoplasm)
   Genes: ERR2221316.contigs.RAST.CDS.1681

19. 11-methyl-dodecanoyl-ACPmalonyl-[acyl-carrier-protein] C-acyltransferase (decarboxylating) (3OAS11M12), EC 2.3.1.41
   11-methyl-dodecanoyl-ACP + H+ + Malonyl-[acyl-carrier protein] -> 13-methyl-3-oxo-tetra-decanoyl-ACP + acyl carrier protein + CO2  (cytoplasm)
   Genes: ERR2221316.contigs.RAST.CDS.1675 and (ERR2221316.contigs.RAST.CDS.1671 or ERR2221316.contigs.RAST.CDS.511)

20. 13-methyl-3-oxo-tetra-decanoyl-ACPNADP+ oxidoreductase (3OAR13M14), EC 1.1.1.100
   13-methyl-3-oxo-tetra-decanoyl-ACP + H+ + NADPH <-> 13-methyl-3-hydroxy-tetra-decanoyl-ACP + NADP+  (cytoplasm)
   Genes: ERR2221316.contigs.RAST.CDS.1674 or ERR2221316.contigs.RAST.CDS.1726

21. 13-methyl-3-hydroxy-tetra-decanoyl-ACP hydro-lyase (3HAD13M14), EC 4.2.1.59
   13-methyl-3-hydroxy-tetra-decanoyl-ACP -> 13-methyl-trans-tetra-dec-2-enoyl-ACP + H2O  (cytoplasm)

22. 13-methyl-trans-tetra-dec-2-enoyl-ACPNAD+ oxidoreductase (A-specific) (EAR13M14x), EC 1.3.1.9
   13-methyl-trans-tetra-dec-2-enoyl-ACP + H+ + NADH -> 13-methyl-tetra-decanoyl-ACP + NAD+  (cytoplasm)
   Genes: ERR2221316.contigs.RAST.CDS.1681

23. 13-methyl-tetra-decanoyl-ACPmalonyl-[acyl-carrier-protein] C-acyltransferase (decarboxylating) (3OAS13M14), EC 2.3.1.41
   13-methyl-tetra-decanoyl-ACP + H+ + Malonyl-[acyl-carrier protein] -> 15-methyl-3-oxo-hexa-decanoyl-ACP + acyl carrier protein + CO2  (cytoplasm)
   Genes: (ERR2221316.contigs.RAST.CDS.1671 or ERR2221316.contigs.RAST.CDS.511) and ERR2221316.contigs.RAST.CDS.1675

24. 15-methyl-3-oxo-hexa-decanoyl-ACPNADP+ oxidoreductase (3OAR15M16), EC 1.1.1.100
   15-methyl-3-oxo-hexa-decanoyl-ACP + H+ + NADPH <-> 15-methyl-3-hydroxy-hexa-decanoyl-ACP + NADP+  (cytoplasm)
   Genes: ERR2221316.contigs.RAST.CDS.1726 or ERR2221316.contigs.RAST.CDS.1674

25. 15-methyl-3-hydroxy-hexa-decanoyl-ACP hydro-lyase (3HAD15M16), EC 4.2.1.59
   15-methyl-3-hydroxy-hexa-decanoyl-ACP -> 15-methyl-trans-hexa-dec-2-enoyl-ACP + H2O  (cytoplasm)

26. 15-methyl-trans-hexa-dec-2-enoyl-ACPNAD+ oxidoreductase (A-specific) (EAR15M16x), EC 1.3.1.9
   15-methyl-trans-hexa-dec-2-enoyl-ACP + H+ + NADH -> 15-methyl-hexa-decanoyl-ACP + NAD+  (cytoplasm)
   Genes: ERR2221316.contigs.RAST.CDS.1681

27. 4-methyl-3-oxo-hexanoyl-ACPmalonyl-[acyl-carrier-protein] C-acyltransferase (decarboxylating) (3OAS4M3O6), EC 2.3.1.41
   2-methylbutanoyl-ACP,2-methylbutyryl-ACP + H+ + Malonyl-[acyl-carrier protein] -> 4-methyl-3-oxo-hexanoyl-ACP + acyl carrier protein + CO2  (cytoplasm)
   Genes: (ERR2221316.contigs.RAST.CDS.1671 or ERR2221316.contigs.RAST.CDS.511) and ERR2221316.contigs.RAST.CDS.1675

28. 4-methyl-3-oxo-hexanoyl-ACPNADP+ oxidoreductase (3OAR4M6), EC 1.1.1.100
   4-methyl-3-oxo-hexanoyl-ACP + H+ + NADPH <-> 4-methyl-3-hydroxy-hexanoyl-ACP + NADP+  (cytoplasm)
   Genes: ERR2221316.contigs.RAST.CDS.1674 or ERR2221316.contigs.RAST.CDS.1726

29. 4-methyl-3-hydroxy-hexanoyl-ACP hydro-lyase (3HAD4M6), EC 4.2.1.59
   4-methyl-3-hydroxy-hexanoyl-ACP -> 4-methyl-trans-hex-2-enoyl-ACP + H2O  (cytoplasm)

30. 4-methyl-trans-hex-2-enoyl-ACPNAD+ oxidoreductase (A-specific) (EAR4M6x), EC 1.3.1.9
   4-methyl-trans-hex-2-enoyl-ACP + H+ + NADH -> 4-methyl-hexanoyl-ACP + NAD+  (cytoplasm)
   Genes: ERR2221316.contigs.RAST.CDS.1681

31. 4-methyl-hexanoyl-ACPmalonyl-[acyl-carrier-protein] C-acyltransferase (decarboxylating) (3OAS4M6), EC 2.3.1.41
   4-methyl-hexanoyl-ACP + H+ + Malonyl-[acyl-carrier protein] -> 6-methyl-3-oxo-octanoyl-ACP + acyl carrier protein + CO2  (cytoplasm)
   Genes: (ERR2221316.contigs.RAST.CDS.511 or ERR2221316.contigs.RAST.CDS.1671) and ERR2221316.contigs.RAST.CDS.1675

32. 6-methyl-3-oxo-octanoyl-ACPNADP+ oxidoreductase (3OAR6M8), EC 1.1.1.100
   6-methyl-3-oxo-octanoyl-ACP + H+ + NADPH <-> 6-methyl-3-hydroxy-octanoyl-ACP + NADP+  (cytoplasm)
   Genes: ERR2221316.contigs.RAST.CDS.1726 or ERR2221316.contigs.RAST.CDS.1674

33. 6-methyl-3-hydroxy-octanoyl-ACP hydro-lyase (3HAD6M8), EC 4.2.1.59
   6-methyl-3-hydroxy-octanoyl-ACP -> 6-methyl-trans-oct-2-enoyl-ACP + H2O  (cytoplasm)

34. 6-methyl-trans-oct-2-enoyl-ACPNAD+ oxidoreductase (A-specific) (EAR6M8x), EC 1.3.1.9
   6-methyl-trans-oct-2-enoyl-ACP + H+ + NADH -> 6-methyl-octanoyl-ACP + NAD+  (cytoplasm)
   Genes: ERR2221316.contigs.RAST.CDS.1681

35. 6-methyl-octanoyl-ACPmalonyl-[acyl-carrier-protein] C-acyltransferase (decarboxylating) (3OAS6M8), EC 2.3.1.41
   6-methyl-octanoyl-ACP + H+ + Malonyl-[acyl-carrier protein] -> 8-methyl-3-oxo-decanoyl-ACP + acyl carrier protein + CO2  (cytoplasm)
   Genes: (ERR2221316.contigs.RAST.CDS.1671 or ERR2221316.contigs.RAST.CDS.511) and ERR2221316.contigs.RAST.CDS.1675

36. 8-methyl-3-oxo-decanoyl-ACPNADP+ oxidoreductase (3OAR8M10), EC 1.1.1.100
   8-methyl-3-oxo-decanoyl-ACP + H+ + NADPH <-> 8-methyl-3-hydroxy-decanoyl-ACP + NADP+  (cytoplasm)
   Genes: ERR2221316.contigs.RAST.CDS.1726 or ERR2221316.contigs.RAST.CDS.1674

37. 8-methyl-3-hydroxy-decanoyl-ACP hydro-lyase (3HAD8M10), EC 4.2.1.59
   8-methyl-3-hydroxy-decanoyl-ACP -> 8-methyl-trans-dec-2-enoyl-ACP + H2O  (cytoplasm)

38. 8-methyl-trans-dec-2-enoyl-ACPNAD+ oxidoreductase (A-specific) (EAR8M10x), EC 1.3.1.9
   8-methyl-trans-dec-2-enoyl-ACP + H+ + NADH -> 8-methyl-decanoyl-ACP + NAD+  (cytoplasm)
   Genes: ERR2221316.contigs.RAST.CDS.1681

39. 8-methyl-decanoyl-ACPmalonyl-[acyl-carrier-protein] C-acyltransferase (decarboxylating) (3OAS8M10), EC 2.3.1.41
   8-methyl-decanoyl-ACP + H+ + Malonyl-[acyl-carrier protein] -> 10-methyl-3-oxo-dodecanoyl-ACP + acyl carrier protein + CO2  (cytoplasm)
   Genes: (ERR2221316.contigs.RAST.CDS.1671 or ERR2221316.contigs.RAST.CDS.511) and ERR2221316.contigs.RAST.CDS.1675

40. 10-methyl-3-oxo-dodecanoyl-ACPNADP+ oxidoreductase (3OAR10M12), EC 1.1.1.100
   10-methyl-3-oxo-dodecanoyl-ACP + H+ + NADPH <-> 10-methyl-3-hydroxy-dodecanoyl-ACP + NADP+  (cytoplasm)
   Genes: ERR2221316.contigs.RAST.CDS.1726 or ERR2221316.contigs.RAST.CDS.1674

41. 10-methyl-3-hydroxy-dodecanoyl-ACP hydro-lyase (3HAD10M12), EC 4.2.1.59
   10-methyl-3-hydroxy-dodecanoyl-ACP -> 10-methyl-trans-dodec-2-enoyl-ACP + H2O  (cytoplasm)

42. 10-methyl-trans-dodec-2-enoyl-ACPNAD+ oxidoreductase (A-specific) (EAR10M12x), EC 1.3.1.9
   10-methyl-trans-dodec-2-enoyl-ACP + H+ + NADH -> 10-methyl-dodecanoyl-ACP + NAD+  (cytoplasm)
   Genes: ERR2221316.contigs.RAST.CDS.1681

43. 10-methyl-dodecanoyl-ACPmalonyl-[acyl-carrier-protein] C-acyltransferase (decarboxylating) (3OAS10M12), EC 2.3.1.41
   10-methyl-dodecanoyl-ACP + H+ + Malonyl-[acyl-carrier protein] -> 12-methyl-3-oxo-tetra-decanoyl-ACP + acyl carrier protein + CO2  (cytoplasm)
   Genes: ERR2221316.contigs.RAST.CDS.1675 and (ERR2221316.contigs.RAST.CDS.1671 or ERR2221316.contigs.RAST.CDS.511)

44. 12-methyl-3-oxo-tetra-decanoyl-ACPNADP+ oxidoreductase (3OAR12M14), EC 1.1.1.100
   12-methyl-3-oxo-tetra-decanoyl-ACP + H+ + NADPH <-> 12-methyl-3-hydroxy-tetra-decanoyl-ACP + NADP+  (cytoplasm)
   Genes: ERR2221316.contigs.RAST.CDS.1726 or ERR2221316.contigs.RAST.CDS.1674

45. 12-methyl-3-hydroxy-tetra-decanoyl-ACP hydro-lyase (3HAD12M14), EC 4.2.1.59
   12-methyl-3-hydroxy-tetra-decanoyl-ACP -> 12-methyl-trans-tetra-dec-2-enoyl-ACP + H2O  (cytoplasm)

46. 12-methyl-trans-tetra-dec-2-enoyl-ACPNAD+ oxidoreductase (A-specific) (EAR12M14x), EC 1.3.1.9
   12-methyl-trans-tetra-dec-2-enoyl-ACP + H+ + NADH -> 12-methyl-tetra-decanoyl-ACP + NAD+  (cytoplasm)
   Genes: ERR2221316.contigs.RAST.CDS.1681

47. 12-methyl-tetra-decanoyl-ACPmalonyl-[acyl-carrier-protein] C-acyltransferase (decarboxylating) (3OAS12M14), EC 2.3.1.41
   12-methyl-tetra-decanoyl-ACP + H+ + Malonyl-[acyl-carrier protein] -> 14-methyl-3-oxo-hexa-decanoyl-ACP + acyl carrier protein + CO2  (cytoplasm)
   Genes: (ERR2221316.contigs.RAST.CDS.511 or ERR2221316.contigs.RAST.CDS.1671) and ERR2221316.contigs.RAST.CDS.1675

48. 14-methyl-3-oxo-hexa-decanoyl-ACPNADP+ oxidoreductase (3OAR14M16), EC 1.1.1.100
   14-methyl-3-oxo-hexa-decanoyl-ACP + H+ + NADPH <-> 14-methyl-3-hydroxy-hexa-decanoyl-ACP + NADP+  (cytoplasm)
   Genes: ERR2221316.contigs.RAST.CDS.1726 or ERR2221316.contigs.RAST.CDS.1674

49. 14-methyl-3-hydroxy-hexa-decanoyl-ACP hydro-lyase (3HAD14M16), EC 4.2.1.59
   14-methyl-3-hydroxy-hexa-decanoyl-ACP -> 14-methyl-trans-hexa-dec-2-enoyl-ACP + H2O  (cytoplasm)

50. 14-methyl-trans-hexa-dec-2-enoyl-ACPNAD+ oxidoreductase (A-specific) (EAR14M16x), EC 1.3.1.9
   14-methyl-trans-hexa-dec-2-enoyl-ACP + H+ + NADH -> 14-methyl-hexa-decanoyl-ACP + NAD+  (cytoplasm)
   Genes: ERR2221316.contigs.RAST.CDS.1681

51. enoyl-[acyl-carrier-protein] reductase (NADH) (n-C10:0) (EAR100x), EC 1.3.1.9
   H+ + NADH + trans-Dec-2-enoyl-[acyl-carrier protein] -> Decanoyl-ACP (n-C10:0ACP) + NAD+  (cytoplasm)
   Genes: ERR2221316.contigs.RAST.CDS.1681

52. 3-oxoacyl-[acyl-carrier-protein] synthase (n-C12:0) (3OAS120), EC 2.3.1.41
   Decanoyl-ACP (n-C10:0ACP) + H+ + Malonyl-[acyl-carrier protein] -> 3-Oxododecanoyl-[acyl-carrier protein] + acyl carrier protein + CO2  (cytoplasm)
   Genes: (ERR2221316.contigs.RAST.CDS.1671 or ERR2221316.contigs.RAST.CDS.511) and ERR2221316.contigs.RAST.CDS.1675

53. 3-oxoacyl-[acyl-carrier-protein] reductase (n-C12:0) (3OAR120), EC 1.1.1.100
   3-Oxododecanoyl-[acyl-carrier protein] + H+ + NADPH <-> (R)-3-Hydroxydodecanoyl-[acyl-carrier protein] + NADP+  (cytoplasm)
   Genes: ERR2221316.contigs.RAST.CDS.1674 or ERR2221316.contigs.RAST.CDS.1726

54. 10-methyl-trans-undec-2-enoyl-ACPNAD+ oxidoreductase (A-specific) (EAR10M11x), EC 1.3.1.9
   10-methyl-trans-undec-2-enoyl-ACP + H+ + NADH -> 10-methyl-undecanoyl-ACP + NAD+  (cytoplasm)
   Genes: ERR2221316.contigs.RAST.CDS.1681

55. 10-methyl-undecanoyl-ACPmalonyl-[acyl-carrier-protein] C-acyltransferase (decarboxylating) (3OAS10M11), EC 2.3.1.41
   10-methyl-undecanoyl-ACP + H+ + Malonyl-[acyl-carrier protein] -> 12-methyl-3-oxo-tridecanoyl-ACP + acyl carrier protein + CO2  (cytoplasm)
   Genes: ERR2221316.contigs.RAST.CDS.1675 and (ERR2221316.contigs.RAST.CDS.1671 or ERR2221316.contigs.RAST.CDS.511)

56. 12-methyl-3-oxo-tridecanoyl-ACPNADP+ oxidoreductase (3OAR12M13), EC 1.1.1.100
   12-methyl-3-oxo-tridecanoyl-ACP + H+ + NADPH <-> 12-methyl-3-hydroxy-tridecanoyl-ACP + NADP+  (cytoplasm)
   Genes: ERR2221316.contigs.RAST.CDS.1674 or ERR2221316.contigs.RAST.CDS.1726

57. enoyl-[acyl-carrier-protein] reductase (NADH) (n-C12:0) (EAR120x), EC 1.3.1.9
   H+ + NADH + trans-Dodec-2-enoyl-[acyl-carrier protein] -> Dodecanoyl-ACP (n-C12:0ACP) + NAD+  (cytoplasm)
   Genes: ERR2221316.contigs.RAST.CDS.1681

58. 3-oxoacyl-[acyl-carrier-protein] synthase (n-C14:0) (3OAS140), EC 2.3.1.41
   Dodecanoyl-ACP (n-C12:0ACP) + H+ + Malonyl-[acyl-carrier protein] -> 3-Oxotetradecanoyl-[acyl-carrier protein] + acyl carrier protein + CO2  (cytoplasm)
   Genes: ERR2221316.contigs.RAST.CDS.1675 and (ERR2221316.contigs.RAST.CDS.511 or ERR2221316.contigs.RAST.CDS.1671)

59. 3-oxoacyl-[acyl-carrier-protein] reductase (n-C14:0) (3OAR140), EC 1.1.1.100
   3-Oxotetradecanoyl-[acyl-carrier protein] + H+ + NADPH <-> (R)-3-Hydroxytetradecanoyl-[acyl-carrier protein] + NADP+  (cytoplasm)
   Genes: ERR2221316.contigs.RAST.CDS.1674 or ERR2221316.contigs.RAST.CDS.1726

60. 12-methyl-trans-tridec-2-enoyl-ACPNAD+ oxidoreductase (A-specific) (EAR12M13x), EC 1.3.1.9
   12-methyl-trans-tridec-2-enoyl-ACP + H+ + NADH -> 12-methyl-tridecanoyl-ACP + NAD+  (cytoplasm)
   Genes: ERR2221316.contigs.RAST.CDS.1681

61. 12-methyl-tridecanoyl-ACPmalonyl-[acyl-carrier-protein] C-acyltransferase (decarboxylating) (3OAS12M13), EC 2.3.1.41
   12-methyl-tridecanoyl-ACP + H+ + Malonyl-[acyl-carrier protein] -> 14-methyl-3-oxo-pentadecanoyl-ACP + acyl carrier protein + CO2  (cytoplasm)
   Genes: ERR2221316.contigs.RAST.CDS.1675 and (ERR2221316.contigs.RAST.CDS.1671 or ERR2221316.contigs.RAST.CDS.511)

62. 14-methyl-3-oxo-pentadecanoyl-ACPNADP+ oxidoreductase (3OAR14M15), EC 1.1.1.100
   14-methyl-3-oxo-pentadecanoyl-ACP + H+ + NADPH <-> 14-methyl-3-hydroxy-pentadecanoyl-ACP + NADP+  (cytoplasm)
   Genes: ERR2221316.contigs.RAST.CDS.1726 or ERR2221316.contigs.RAST.CDS.1674

63. enoyl-[acyl-carrier-protein] reductase (NADH) (n-C14:0) (EAR140x), EC 1.3.1.9
   H+ + NADH + trans-Tetradec-2-enoyl-[acyl-carrier protein] -> Myristoyl-ACP (n-C14:0ACP) + NAD+  (cytoplasm)
   Genes: ERR2221316.contigs.RAST.CDS.1681

64. 3-oxoacyl-[acyl-carrier-protein] synthase (n-C16:0) (3OAS160), EC 2.3.1.41
   H+ + Malonyl-[acyl-carrier protein] + Myristoyl-ACP (n-C14:0ACP) -> 3-Oxohexadecanoyl-[acyl-carrier protein] + acyl carrier protein + CO2  (cytoplasm)
   Genes: ERR2221316.contigs.RAST.CDS.1675 and (ERR2221316.contigs.RAST.CDS.1671 or ERR2221316.contigs.RAST.CDS.511)

65. 3-oxoacyl-[acyl-carrier-protein] reductase (n-C16:0) (3OAR160), EC 1.1.1.100
   3-Oxohexadecanoyl-[acyl-carrier protein] + H+ + NADPH <-> R-3-hydroxypalmitoyl-[acyl-carrier protein] + NADP+  (cytoplasm)
   Genes: ERR2221316.contigs.RAST.CDS.1674 or ERR2221316.contigs.RAST.CDS.1726

66. 14-methyl-trans-pentadec-2-enoyl-ACPNAD+ oxidoreductase (A-specific) (EAR14M15x), EC 1.3.1.9
   14-methyl-trans-pentadec-2-enoyl-ACP + H+ + NADH -> 14-methyl-pentadecanoyl-ACP + NAD+  (cytoplasm)
   Genes: ERR2221316.contigs.RAST.CDS.1681

67. enoyl-[acyl-carrier-protein] reductase (NADH) (n-C16:0) (EAR160x), EC 1.3.1.9
   H+ + NADH + trans-Hexadec-2-enoyl-[acyl-carrier protein] -> NAD+ + Palmitoyl-ACP (n-C16:0ACP)  (cytoplasm)
   Genes: ERR2221316.contigs.RAST.CDS.1681

68. 3-oxoacyl-[acyl-carrier-protein] synthase (n-C18:0) (3OAS180), EC 2.3.1.41
   H+ + Malonyl-[acyl-carrier protein] + Palmitoyl-ACP (n-C16:0ACP) -> 3-Oxooctadecanoyl-[acyl-carrier protein] + acyl carrier protein + CO2  (cytoplasm)
   Genes: ERR2221316.contigs.RAST.CDS.1675 and (ERR2221316.contigs.RAST.CDS.1671 or ERR2221316.contigs.RAST.CDS.511)

69. 3-oxoacyl-[acyl-carrier-protein] reductase (n-C18:0) (3OAR180), EC 1.1.1.100
   3-Oxooctadecanoyl-[acyl-carrier protein] + H+ + NADPH <-> (R)-3-Hydroxyoctadecanoyl-[acyl-carrier protein] + NADP+  (cytoplasm)
   Genes: ERR2221316.contigs.RAST.CDS.1674 or ERR2221316.contigs.RAST.CDS.1726

70. enoyl-[acyl-carrier-protein] reductase (NADH) (n-C18:0) (EAR180x), EC 1.3.1.9
   H+ + NADH + trans-octadec-2-enoyl-[acyl-carrier protein] -> NAD+ + Octadecanoyl-ACP (n-C18:0ACP)  (cytoplasm)
   Genes: ERR2221316.contigs.RAST.CDS.1681

71. enoyl-[acyl-carrier-protein] reductase (NADH) (n-C4:0) (EAR40x), EC 1.3.1.9
   But-2-enoyl-[acyl-carrier protein] + H+ + NADH -> Butyryl-ACP (n-C4:0ACP) + NAD+  (cytoplasm)
   Genes: ERR2221316.contigs.RAST.CDS.1681

72. 3-oxoacyl-[acyl-carrier-protein] synthase (n-C6:0) (3OAS60), EC 2.3.1.41
   Butyryl-ACP (n-C4:0ACP) + H+ + Malonyl-[acyl-carrier protein] -> 3-Oxohexanoyl-[acyl-carrier protein] + acyl carrier protein + CO2  (cytoplasm)
   Genes: ERR2221316.contigs.RAST.CDS.1675 and (ERR2221316.contigs.RAST.CDS.511 or ERR2221316.contigs.RAST.CDS.1671)

73. 3-oxoacyl-[acyl-carrier-protein] reductase (n-C6:0) (3OAR60), EC 1.1.1.100
   3-Oxohexanoyl-[acyl-carrier protein] + H+ + NADPH <-> (R)-3-Hydroxyhexanoyl-[acyl-carrier protein] + NADP+  (cytoplasm)
   Genes: ERR2221316.contigs.RAST.CDS.1726 or ERR2221316.contigs.RAST.CDS.1674

74. 4-methyl-trans-pent-2-enoyl-ACPNAD+ oxidoreductase (A-specific) (EAR4M5x), EC 1.3.1.9
   4-methyl-trans-pent-2-enoyl-ACP + H+ + NADH -> 4-methyl-pentanoyl-ACP + NAD+  (cytoplasm)
   Genes: ERR2221316.contigs.RAST.CDS.1681

75. 4-methyl-pentanoyl-ACPmalonyl-[acyl-carrier-protein] C-acyltransferase (decarboxylating) (3OAS4M5), EC 2.3.1.41
   4-methyl-pentanoyl-ACP + H+ + Malonyl-[acyl-carrier protein] -> 6-methyl-3-oxo-heptanoyl-ACP + acyl carrier protein + CO2  (cytoplasm)
   Genes: (ERR2221316.contigs.RAST.CDS.1671 or ERR2221316.contigs.RAST.CDS.511) and ERR2221316.contigs.RAST.CDS.1675

76. 6-methyl-3-oxo-heptanoyl-ACPNADP+ oxidoreductase (3OAR6M7), EC 1.1.1.100
   6-methyl-3-oxo-heptanoyl-ACP + H+ + NADPH <-> 6-methyl-3-hydroxy-heptanoyl-ACP + NADP+  (cytoplasm)
   Genes: ERR2221316.contigs.RAST.CDS.1674 or ERR2221316.contigs.RAST.CDS.1726

77. enoyl-[acyl-carrier-protein] reductase (NADH) (n-C6:0) (EAR60x), EC 1.3.1.9
   H+ + NADH + trans-Hex-2-enoyl-[acyl-carrier protein] -> Hexanoyl-ACP (n-C6:0ACP) + NAD+  (cytoplasm)
   Genes: ERR2221316.contigs.RAST.CDS.1681

78. 3-oxoacyl-[acyl-carrier-protein] synthase (n-C8:0) (3OAS80), EC 2.3.1.41
   H+ + Hexanoyl-ACP (n-C6:0ACP) + Malonyl-[acyl-carrier protein] -> 3-Oxooctanoyl-[acyl-carrier protein] + acyl carrier protein + CO2  (cytoplasm)
   Genes: ERR2221316.contigs.RAST.CDS.1675 and (ERR2221316.contigs.RAST.CDS.1671 or ERR2221316.contigs.RAST.CDS.511)

79. 3-oxoacyl-[acyl-carrier-protein] reductase (n-C8:0) (3OAR80), EC 1.1.1.100
   3-Oxooctanoyl-[acyl-carrier protein] + H+ + NADPH <-> (R)-3-Hydroxyoctanoyl-[acyl-carrier protein] + NADP+  (cytoplasm)
   Genes: ERR2221316.contigs.RAST.CDS.1674 or ERR2221316.contigs.RAST.CDS.1726

80. 6-methyl-trans-hept-2-enoyl-ACPNAD+ oxidoreductase (A-specific) (EAR6M7x), EC 1.3.1.9
   6-methyl-trans-hept-2-enoyl-ACP + H+ + NADH -> 6-methyl-heptanoyl-ACP + NAD+  (cytoplasm)
   Genes: ERR2221316.contigs.RAST.CDS.1681

81. 6-methyl-heptanoyl-ACPmalonyl-[acyl-carrier-protein] C-acyltransferase (decarboxylating) (3OAS6M7), EC 2.3.1.41
   6-methyl-heptanoyl-ACP + H+ + Malonyl-[acyl-carrier protein] -> 8-methyl-3-oxo-nonanoyl-ACP + acyl carrier protein + CO2  (cytoplasm)
   Genes: (ERR2221316.contigs.RAST.CDS.1671 or ERR2221316.contigs.RAST.CDS.511) and ERR2221316.contigs.RAST.CDS.1675

82. 8-methyl-3-oxo-nonanoyl-ACPNADP+ oxidoreductase (3OAR8M9), EC 1.1.1.100
   8-methyl-3-oxo-nonanoyl-ACP + H+ + NADPH <-> 8-methyl-3-hydroxy-nonanoyl-ACP + NADP+  (cytoplasm)
   Genes: ERR2221316.contigs.RAST.CDS.1726 or ERR2221316.contigs.RAST.CDS.1674

83. enoyl-[acyl-carrier-protein] reductase (NADH) (n-C8:0) (EAR80x), EC 1.3.1.9
   H+ + NADH + trans-Oct-2-enoyl-[acyl-carrier protein] -> NAD+ + Octanoyl-ACP (n-C8:0ACP)  (cytoplasm)
   Genes: ERR2221316.contigs.RAST.CDS.1681

84. 3-oxoacyl-[acyl-carrier-protein] synthase (n-C10:0) (3OAS100), EC 2.3.1.41
   H+ + Malonyl-[acyl-carrier protein] + Octanoyl-ACP (n-C8:0ACP) -> 3-Oxodecanoyl-[acyl-carrier protein] + acyl carrier protein + CO2  (cytoplasm)
   Genes: (ERR2221316.contigs.RAST.CDS.1671 or ERR2221316.contigs.RAST.CDS.511) and ERR2221316.contigs.RAST.CDS.1675

85. 3-oxoacyl-[acyl-carrier-protein] reductase (n-C10:0) (3OAR100), EC 1.1.1.100
   3-Oxodecanoyl-[acyl-carrier protein] + H+ + NADPH <-> (R)-3-Hydroxydecanoyl-[acyl-carrier protein] + NADP+  (cytoplasm)
   Genes: ERR2221316.contigs.RAST.CDS.1674 or ERR2221316.contigs.RAST.CDS.1726

86. 8-methyl-trans-non-2-enoyl-ACPNAD+ oxidoreductase (A-specific) (EAR8M9x), EC 1.3.1.9
   8-methyl-trans-non-2-enoyl-ACP + H+ + NADH -> 8-methyl-nonanoyl-ACP + NAD+  (cytoplasm)
   Genes: ERR2221316.contigs.RAST.CDS.1681

87. 8-methyl-nonanoyl-ACPmalonyl-[acyl-carrier-protein] C-acyltransferase (decarboxylating) (3OAS8M9), EC 2.3.1.41
   8-methyl-nonanoyl-ACP + H+ + Malonyl-[acyl-carrier protein] -> 10-methyl-3-oxo-undecanoyl-ACP + acyl carrier protein + CO2  (cytoplasm)
   Genes: (ERR2221316.contigs.RAST.CDS.1671 or ERR2221316.contigs.RAST.CDS.511) and ERR2221316.contigs.RAST.CDS.1675

88. 10-methyl-3-oxo-undecanoyl-ACPNADP+ oxidoreductase (3OAR10M11), EC 1.1.1.100
   10-methyl-3-oxo-undecanoyl-ACP + H+ + NADPH <-> 10-methyl-3-hydroxy-undecanoyl-ACP + NADP+  (cytoplasm)
   Genes: ERR2221316.contigs.RAST.CDS.1674 or ERR2221316.contigs.RAST.CDS.1726

89. beta-ketoacyl-ACP synthase (KAS14), EC 2.3.1.41
   Acetyl-ACP + H+ + Malonyl-[acyl-carrier protein] -> acyl carrier protein + Acetoacetyl-ACP + CO2  (cytoplasm)
   Genes: ERR2221316.contigs.RAST.CDS.1675 and (ERR2221316.contigs.RAST.CDS.1671 or ERR2221316.contigs.RAST.CDS.511)

90. 3-oxoacyl-[acyl-carrier-protein] reductase (n-C4:0) (3OAR40), EC 1.1.1.100
   Acetoacetyl-ACP + H+ + NADPH <-> (3R)-3-Hydroxyacyl-[acyl-carrier protein] + NADP+  (cytoplasm)
   Genes: ERR2221316.contigs.RAST.CDS.1726 or ERR2221316.contigs.RAST.CDS.1674

91. Fatty acid biosynthesis (n-C18:0) (C180SN)
   Acetoacetyl-ACP + 23 H+ + 7 Malonyl-[acyl-carrier protein] + 16 NADPH -> 7 acyl carrier protein + 7 CO2 + 8 H2O + 16 NADP+ + Octadecanoyl-ACP (n-C18:0ACP)  (cytoplasm)

Genes: ERR2221316.contigs.RAST.CDS.1674, ERR2221316.contigs.RAST.CDS.1726, ERR2221316.contigs.RAST.CDS.1671, ERR2221316.contigs.RAST.CDS.511, ERR2221316.contigs.RAST.CDS.1675, ERR2221316.contigs.RAST.CDS.1681